pyrimidine deoxyribonucleotides de novo biosynthesis II

Organism: Amaranthus hypochondriacus
Source: AhypochondriacusCyc enzyme list, placed on PMN pathways by enzyme name (computationally predicted pathway/genome database)

Reaction steps:
1. formate + CTP + H+ => dCTP + CO2 + H2O (EC 1.1.98.6; RXN0-723)
   no enzyme is linked to this step in the database
2. H+ + H2O + dCTP => ammonium + dUTP (EC 3.5.4.13; DCTP-DEAM-RXN)
   no enzyme is linked to this step in the database
3. formate + UTP + H+ => dUTP + CO2 + H2O (EC 1.1.98.6; RXN0-724)
   no enzyme is linked to this step in the database
4. dUTP + H2O => H+ + dUMP + diphosphate (EC 3.6.1.23, 3.6.1.9; DUTP-PYROP-RXN)
   enzyme: dUTP diphosphatase, encoded by AH018512
   follows step 2
5. a 5,10-methylenetetrahydrofolate + dUMP => dTMP + a 7,8-dihydrofolate (EC 2.1.1.45; THYMIDYLATESYN-RXN)
   enzyme: thymidylate synthase, encoded by AH001788, AH009260
6. ATP + dTMP => ADP + dTDP (EC 2.7.4.12, 2.7.4.13, 2.7.4.9; DTMPKI-RXN)
   enzyme: dTMP kinase, encoded by AH011799, AH011802
7. ATP + dTDP => ADP + dTTP (EC 2.7.4.6; DTDPKIN-RXN)
   no enzyme is linked to this step in the database

Genes (5): AH018512, AH001788, AH009260, AH011799, AH011802

Identifier: PWY-7187
Pathway class: Pyrimidine Deoxyribonucleotide De Novo Biosynthesis
Part of: superpathway of pyrimidine deoxyribonucleotides de novo biosynthesis (E. coli)
Linked pathways: dCTP -> pyrimidine deoxyribonucleotides de novo biosynthesis I
Evidence in the reference record: experimental
